Organism: Thiohalobacter thiocyanaticus. Proteins placed by automatic annotation (unreviewed entries).

Sub-pathway: CDP-diacylglycerol from sn-glycerol 3-phosphate
Step 2 of 3: 1-acylglycerol-3-phosphate O-acyltransferase (EC 2.3.1.51). Genes: FOKN1_2444 (A0A1Z4VT54)
  a 1-acyl-sn-glycero-3-phosphate + an acyl-CoA = a 1,2-diacyl-sn-glycero-3-phosphate + CoA [RHEA:19709]
Step 3 of 3: phosphatidate cytidylyltransferase (EC 2.7.7.41). Genes: FOKN1_2075 (A0A1Z4VSK3), D6C00_14950 (A0A426QE88)
  a 1,2-diacyl-sn-glycero-3-phosphate + CTP + H(+) = a CDP-1,2-diacyl-sn-glycerol + diphosphate [RHEA:16229]

Pathway: CDP-diacylglycerol biosynthesis (phospholipid metabolism) in Thiohalobacter thiocyanaticus.
